Organism: Oryza sativa Kitaake
Source: MapMan bin assignment (PLAZA 5.0)

Genes assigned to this bin (1):
- OsKitaake02g123000

MapMan bin: Coenzyme metabolism > iron-sulfur cluster assembly machinery > mitochondrial ISC system > assembly phase > adrenodoxin oxidoreductase
Identifier: 7.11.2.1.6
Parent bin: Coenzyme metabolism > iron-sulfur cluster assembly machinery > mitochondrial ISC system > assembly phase
